Valine, leucine and isoleucine biosynthesis - Poecilia mexicana (shortfin molly)
KEGG pathway pmei00290
Organism: Poecilia mexicana (shortfin molly) (Eukaryotes > Animals > Fishes > other Teleostei)
Derived from the reference map by orthology, which does not show that the pathway is active here.
Class: Metabolism > Amino acid metabolism

Reactions:
3-Methyl-2-oxobutanoic acid => L-Valine. L-Valine + 2-Oxoglutarate <=> 3-Methyl-2-oxobutanoic acid + L-Glutamate (R01214, EC 2.6.1.42). Catalysed by branched-chain amino acid aminotransferase: bcat2 (106925714), bcat1 (106929491).
(S)-3-Methyl-2-oxopentanoic acid => L-Isoleucine. L-Isoleucine + 2-Oxoglutarate <=> (S)-3-Methyl-2-oxopentanoic acid + L-Glutamate (R02199, EC 2.6.1.42). Catalysed by branched-chain amino acid aminotransferase: bcat2, bcat1.
L-Threonine => 2-Oxobutanoate. L-Threonine <=> 2-Oxobutanoate + Ammonia (R00996, EC 4.3.1.19). Catalysed by threonine dehydratase: 106909290; L-serine/L-threonine ammonia-lyase: sdsl (106904040), sds (106921227).
L-Leucine <=> 4-Methyl-2-oxopentanoate. L-Leucine + 2-Oxoglutarate <=> 4-Methyl-2-oxopentanoate + L-Glutamate (R01090, EC 2.6.1.42). Catalysed by branched-chain amino acid aminotransferase: bcat2, bcat1.
